Cytokinins 7-N-glucoside biosynthesis

Organism: Oryza glumaepatula
Source: Plant Reactome R-OGU-1119292; GO: cytokinin biosynthetic process (GO:0009691)

Inferred computationally, by protein orthology, from the curated rice pathway; names of forms and residue numbers follow that pathway's proteins.

Part of: Hormone signaling, transport, and metabolism

Steps (the source gives no order):

(1) trans-zeatin+UDP-D-glucose->trans-zeatin-7-N-glucoside+UDP
Reaction: trans-zeatin + UDP-Glc => trans-zeatin-7-N-glucoside + UDP
Compartment: cytosol
Where:
  UDP-Glc = UDP-alpha-D-glucose(2-)

(2) dihydrozeatin+UDP-D-glucose->dihydrozeatin-7-N-dihydrozeatin+UDP
Reaction: dihydrozeatin + UDP-Glc => dihydrozeatin-7-N-dihydrozeatin + UDP
Compartment: cytosol

(3) isopentenyladenine+UDP-D-glucose->isopentenyladenine-7-N-glucoside+UDP
Reaction: isopentenyladenine + UDP-Glc => isopentenyladenine-7-N-glucoside + UDP
Compartment: cytosol
Where:
  isopentenyladenine = N(6)-dimethylallyladenine

(4) benzyladenine+UDP-D-glucose->benzyladenine-7-N-glucoside+UDP
Reaction: benzyladenine + UDP-Glc => benzyladenine-7-N-glucoside + UDP
Compartment: cytosol
Where:
  benzyladenine = N-benzyladenine

(5) kinetin+UDP-D-glucose->kinetin-7-N-glucoside+UDP
Reaction: kinetin + UDP-Glc => kinetin-7-N-glucoside + UDP
Compartment: cytosol

(6) cis-zeatin+UDP-D-glucose->cis-zeatin-7-N-glucoside+UDP
Reaction: cis-zeatin + UDP-Glc => cis-zeatin-7-N-glucoside + UDP
Compartment: cytosol
Catalysed by: UDP glucosyltransferase, hexosyltransferase activity (EC 2.4.1)
Where:
  UDP glucosyltransferase = any of OGLUM03G39220, OGLUM07G07650, OGLUM01G05370, OGLUM01G05360

(7) trans-zeatin-O-glucoside+UDP-D-glucose->trans-zeatin-O-glucoside-7-N-glucoside+UDP
Reaction: trans-zeatin-O-glucoside + UDP-Glc => trans-zeatin-O-glucoside-7-N-glucoside + UDP
Compartment: cytosol

Genes (4): OGLUM01G05360, OGLUM01G05370, OGLUM03G39220, OGLUM07G07650